AGORA2 Geobacillus vulcani PSS1: Glycolysis/gluconeogenesis
Organism: Geobacillus vulcani PSS1
34 reactions and 47 genes.
Reactions are grouped by the subsystem they have in other AGORA2 strains.

- Water + Salicin 6-phosphate => 2-(Hydroxymethyl)phenol + D-Glucose 6-phosphate in the cytoplasm. 6-phospho-beta-glucosidase (EC 3.2.1.86), encoded by g.241237.CDS.912 or g.241237.CDS.1986. MetaNetX MNXR68225.
- D-Glucose 6-phosphate <=> beta-D-glucose 6-phosphate in the cytoplasm. alpha-D-Glucose 6-phosphate ketol-isomerase (EC 5.3.1.9), encoded by g.241237.CDS.1317. MetaNetX MNXR69084.
- beta-D-glucose 6-phosphate <=> D-Fructose 6-phosphate in the cytoplasm. beta-D-Glucose 6-phosphate ketol-isomerase (EC 5.3.1.9), encoded by g.241237.CDS.1317. MetaNetX MNXR82946.
- ATP + D-Fructose 6-phosphate => ADP + D-Fructose 1,6-bisphosphate + proton in the cytoplasm. Phosphofructokinase (EC 2.7.1.11), encoded by g.241237.CDS.1792. MetaNetX MNXR102507.
- D-Fructose 1,6-bisphosphate <=> Dihydroxyacetone phosphate + Glyceraldehyde 3-phosphate in the cytoplasm. Fructose-Bisphosphate Aldolase (EC 4.1.2.13), encoded by g.241237.CDS.1587. Rhea 14732; KEGG R01068; MetaNetX MNXR99459.
- Dihydroxyacetone phosphate <=> Glyceraldehyde 3-phosphate in the cytoplasm. Triose-Phosphate Isomerase (EC 5.3.1.1), encoded by g.241237.CDS.1102. KEGG R01015; MetaNetX MNXR104918.
- Glyceraldehyde 3-phosphate + Nicotinamide adenine dinucleotide + hydrogenphosphate <=> 3-Phospho-D-glyceroyl phosphate + proton + Nicotinamide adenine dinucleotide - reduced in the cytoplasm. Glyceraldehyde-3-Phosphate Dehydrogenase (EC 1.2.1.12, 1.2.1.59), encoded by g.241237.CDS.1264. Rhea 10303; KEGG R01061; MetaNetX MNXR100040.
- 3-Phospho-D-glyceroyl phosphate + Water => 3-Phospho-D-glycerate + proton + hydrogenphosphate in the cytoplasm. Acylphosphatase (EC 3.6.1.7), encoded by g.241237.CDS.162. KEGG R01515; MetaNetX MNXR95410.
- 3-Phospho-D-glycerate + ATP <=> 3-Phospho-D-glyceroyl phosphate + ADP in the cytoplasm. Phosphoglycerate Kinase (EC 2.7.2.3), encoded by g.241237.CDS.953 or g.241237.CDS.2002. Rhea 14804; KEGG R01512; MetaNetX MNXR102538.
- 3-Phospho-D-glyceroyl phosphate <=> 2,3-bisphosphonato-D-glycerate(5-) + proton in the cytoplasm. Diphosphoglyceromutase (EC 5.4.2.4), encoded by g.241237.CDS.666. MetaNetX MNXR97765.
- Glyceraldehyde 3-phosphate + Nicotinamide adenine dinucleotide phosphate + hydrogenphosphate <=> 3-Phospho-D-glyceroyl phosphate + proton + Nicotinamide adenine dinucleotide phosphate - reduced in the cytoplasm. D-Glyceraldehyde-3-phosphate:NADP+ oxidoreductase(phosphorylating) (EC 1.2.1.13, 1.2.1.59), encoded by g.241237.CDS.941. MetaNetX MNXR50925.
- D-Glycerate 2-phosphate <=> 3-Phospho-D-glycerate in the cytoplasm. Phosphoglycerate Mutase (EC 5.4.2.1, 5.4.2.11, 5.4.2.12), encoded by g.241237.CDS.3551 or g.241237.CDS.1774. Rhea 15904; KEGG R01518; MetaNetX MNXR102547.
- D-Fructose 1,6-bisphosphate + Water => D-Fructose 6-phosphate + hydrogenphosphate in the cytoplasm. Fructose-Bisphosphatase (EC 3.1.3.11), encoded by g.241237.CDS.991 or g.241237.CDS.1380 or g.241237.CDS.2745. MetaNetX MNXR99465.
- D-Glucose 6-phosphate <=> D-Fructose 6-phosphate in the cytoplasm. Glucose-6-Phosphate Isomerase (EC 5.3.1.9), encoded by g.241237.CDS.1317. MetaNetX MNXR102535.
- D-Glucose 1-phosphate <=> D-Glucose 6-phosphate in the cytoplasm. Phosphoglucomutase (EC 5.4.2.2, 5.4.2.5, 5.4.2.8), no gene assigned. KEGG R08639; MetaNetX MNXR102548.
- Water + Salicin 6-phosphate => 2-(Hydroxymethyl)phenol + beta-D-glucose 6-phosphate in the cytoplasm. Salicin 6 phosphate glucohydrolase (EC 3.2.1.86), encoded by g.241237.CDS.912 or g.241237.CDS.1986 or g.241237.CDS.1986 or g.241237.CDS.912. MetaNetX MNXR54928.
- Arbutin 6-phosphate + Water => D-Glucose 6-phosphate + Hydroquinone in the cytoplasm. Arbutin 6-phosphate glucohydrolase (EC 3.2.1.86), encoded by g.241237.CDS.912 or g.241237.CDS.1986. MetaNetX MNXR80352.
- Arbutin 6-phosphate + Water => beta-D-glucose 6-phosphate + Hydroquinone in the cytoplasm. Arbutin 6-phosphate glucohydrolase (EC 3.2.1.86), encoded by g.241237.CDS.912 or g.241237.CDS.1986 or g.241237.CDS.912 or g.241237.CDS.1986. MetaNetX MNXR79708.
- Ethanol + Nicotinamide adenine dinucleotide <=> Acetaldehyde + proton + Nicotinamide adenine dinucleotide - reduced in the cytoplasm. alcohol dehydrogenase (ethanol) (EC 1.1.1.1, 1.1.1.71), encoded by g.241237.CDS.2569 or g.241237.CDS.3275 or g.241237.CDS.1681 or g.241237.CDS.260 or g.241237.CDS.199 or g.241237.CDS.2387 or g.241237.CDS.2387 or g.241237.CDS.260 or g.241237.CDS.199 or g.241237.CDS.3275 or g.241237.CDS.1681 or g.241237.CDS.2569. Rhea 25293; KEGG R00754; MetaNetX MNXR95725.
- Acetaldehyde + Water + Nicotinamide adenine dinucleotide => Acetate + 2 proton + Nicotinamide adenine dinucleotide - reduced in the cytoplasm. Aldehyde Dehydrogenase (Acetaldehyde, NAD) (EC 1.2.1.3, 1.2.1.5), encoded by g.241237.CDS.2096 or g.241237.CDS.2861 or g.241237.CDS.359 or g.241237.CDS.3296 or g.241237.CDS.3362 or g.241237.CDS.1756 or g.241237.CDS.35 or g.241237.CDS.1304. Rhea 25297; KEGG R00710; MetaNetX MNXR95749.
- Acetate + ATP + Coenzyme A => Acetyl-CoA + AMP + Diphosphate in the cytoplasm. Acetyl Coenzyme A Synthetase (EC 6.2.1.1), encoded by g.241237.CDS.1475. Rhea 23179; KEGG R00235; MetaNetX MNXR95413.
- S-Acetyldihydrolipoamide + Coenzyme A <=> Acetyl-CoA + dihydrolipoamide in the cytoplasm. pyruvate dehydrogenase (dihydrolipoamide) reversible (EC 2.3.1.12), encoded by g.241237.CDS.3504. MetaNetX MNXR55828.
- dihydrolipoamide + Nicotinamide adenine dinucleotide => proton + lipoamide + Nicotinamide adenine dinucleotide - reduced in the cytoplasm. pyruvate dehydrogenase (dihydrolipoamide dehydrogenase) (EC 1.8.1.4), encoded by g.241237.CDS.2081 or g.241237.CDS.3066. MetaNetX MNXR55548.
- D-Glyceraldehyde + Water + Nicotinamide adenine dinucleotide => D-glycerate + 2 proton + Nicotinamide adenine dinucleotide - reduced in the cytoplasm. aldehyde dehydrogenase D glyceraldehyde NAD, encoded by g.241237.CDS.2096 or g.241237.CDS.359 or g.241237.CDS.2861 or g.241237.CDS.3296 or g.241237.CDS.3362 or g.241237.CDS.1756 or g.241237.CDS.1304 or g.241237.CDS.35.
- 6-Phospho-beta-D-glucosyl-(1,4)-D-glucose + Water => D-Glucose 6-phosphate + D-glucose in the cytoplasm. 6-phospho-beta-glucosidase (EC 3.2.1.86), encoded by g.241237.CDS.1986 or g.241237.CDS.912 or g.241237.CDS.1986 or g.241237.CDS.912. MetaNetX MNXR93692.
- beta D-glucose <=> D-glucose in the cytoplasm. aldose 1-epimerase (glucose), reversible (EC 5.1.3.3), encoded by g.241237.CDS.1938 or g.241237.CDS.2682. MetaNetX MNXR93728.
- ATP + D-glucose => ADP + D-Glucose 6-phosphate + proton in the cytoplasm. Hexokinase (D-Glucose:ATP) (EC 2.7.1.1, 2.7.1.2), encoded by g.241237.CDS.2226. Rhea 17828; KEGG R00299; MetaNetX MNXR100612.
- D-Glycerate 2-phosphate <=> Water + Phosphoenolpyruvate in the cytoplasm. Enolase (EC 4.2.1.11), encoded by g.241237.CDS.1104 or g.241237.CDS.308. Rhea 10167; KEGG R00658; MetaNetX MNXR97932.
- ADP + proton + Phosphoenolpyruvate => ATP + Pyruvate in the cytoplasm. Pyruvate Kinase (EC 2.7.1.40), encoded by g.241237.CDS.1099 or g.241237.CDS.935. Rhea 18160; KEGG R00200; MetaNetX MNXR103371.
- ATP + D-Fructose 1-phosphate => ADP + D-Fructose 1,6-bisphosphate + proton in the cytoplasm. fructose-1-phosphate kinase (EC 2.7.1.56), encoded by (unknown gene and g.241237.CDS.2507) or g.241237.CDS.2385. MetaNetX MNXR2301.
- ATP + D-Glucose 1-phosphate + proton => ADP alpha-D-glucoside(2-) + Diphosphate in the cytoplasm. glucose-1-phosphate adenylyltransferase (EC 2.7.7.27), encoded by g.241237.CDS.1606 and g.241237.CDS.1494. MetaNetX MNXR33815.
- ATP + beta D-glucose => ADP + beta-D-glucose 6-phosphate + proton in the cytoplasm. ATPD-glucose 6-phosphotransferase (EC 2.7.1.1), encoded by g.241237.CDS.2226. MetaNetX MNXR5673.
- GTP + Oxaloacetate => Carbon dioxide + GDP + Phosphoenolpyruvate in the cytoplasm. Phosphoenolpyruvate Carboxykinase (GTP) (EC 4.1.1.32), encoded by g.241237.CDS.3005. MetaNetX MNXR69652.
- ATP + D-Tagatose 6-phosphate => ADP + proton + D-Tagatose 1,6-biphosphate in the cytoplasm. Phosphofructokinase (EC 2.7.1.11), encoded by (g.241237.CDS.2507 and unknown gene) or g.241237.CDS.1792 or g.241237.CDS.2385. MetaNetX MNXR4173.